Organism: Rattus norvegicus (translated from human by orthology)

Regulation collected from pathway and interaction resources:
1. Ctdspl2 activates [this gene product] [HINT, HuRI, IntAct, SIGNOR; PMID 32707033, 33961781, 32296183, 35021089]
2. E2f4 regulates transcription of [this gene product] [HOCOMOCO, PAZAR, DoRothEA confidence C; PMID 21247883]
3. Foxp3 regulates transcription of [this gene product] [HTRIdb; PMID 20554955]
4. Binding partners, no direction known: C5h1orf174 [HINT, HuRI, IntAct; PMID 32707033, 33961781, 25416956, 32296183]; Cdc37 [HINT, IntAct; PMID 32707033, 33961781, 25036637]; Hsp90ab1 [HINT, IntAct; PMID 32707033, 33961781, 22939624]

Target: A6IT15
Identifier: A6IT15